One subsystem of EMBL GEMs Arcticibacter svalbardensis MN12 7, a genome-scale metabolic model of Arcticibacter svalbardensis MN12 7: 4 reactions and 3 genes.
The model file names no subsystems; reactions are grouped by the subsystem or pathway that their identifiers have in BiGG, VMH, KEGG or MetaCyc, so a group may be only a fragment of its pathway.

1. Dihydrodipicolinate reductase (NADH) reversible, EC 1.3.1.26
   2,3-Dihydrodipicolinate + H+ + NADH <=> NAD+ + 2,3,4,5-Tetrahydrodipicolinate  (cytosol)
   Genes: WP_016195829.1

2. L-2,3,4,5-tetrahydrodipicolinate N2-acetyltransferase, EC 2.3.1.89
   Acetyl-CoA + H2O + 2,3,4,5-Tetrahydrodipicolinate => CoA + N-Acetyl-L-2-amino-6-oxopimelate  (cytosol)
   Genes: WP_083936580.1

3. E N-acetyl-L,L-diaminopimelate aminotransferase, EC 2.6.1.-
   L-Glutamate + N-Acetyl-L-2-amino-6-oxopimelate <=> 2-Oxoglutarate + N6-Acetyl-LL-2,6-diaminoheptanedioate  (cytosol)
   Genes: WP_016197519.1

4. N-acetyl-L,L-diaminopimelate deacetylase, EC 3.5.1.47
   H2O + N6-Acetyl-LL-2,6-diaminoheptanedioate <=> LL-2,6-Diaminoheptanedioate + Acetate  (cytosol)

Genes: WP_016197519.1, WP_016195829.1, WP_083936580.1

Subsystem: Lysine biosynthesis